Pathway: Glycosphingolipid biosynthesis - globo and isoglobo series - Capricornis sumatraensis (Sumatran serow)
KEGG pathway csum00603
Organism: Capricornis sumatraensis (Sumatran serow) (Eukaryotes > Animals > Mammals > Artiodactyla)
Projected from a reference pathway through KEGG orthologs, so not all of it need apply to this organism.
Class: Metabolism > Glycan biosynthesis and metabolism

## Glycosphingolipid biosynthesis, globo-series, LacCer => Gb4Cer (module M00068, complete in this genome)
(1) Lactosylceramide => Globotriaosylceramide. UDP-D-galactose + Lactosylceramide <=> UDP + Globotriaosylceramide (R05960, EC 2.4.1.228). Catalysed by lactosylceramide 4-alpha-galactosyltransferase: A4GALT (138078856).
(2) Globotriaosylceramide => Globoside. UDP-N-acetyl-D-galactosamine + Globotriaosylceramide <=> UDP + Globoside (R05962, EC 2.4.1.79). Catalysed by galactosylgalactosylglucosylceramide beta-D-acetylgalactosaminyltransferase: B3GALNT1 (138086982).

## Further reactions
- Lactosylceramide => iGb3-Cer. UDP-D-galactose + Lactosylceramide <=> UDP + iGb3-Cer (R11320, EC 2.4.1.87). Catalysed by alpha-1,3-galactosyltransferase 2: A3GALT2 (138075329).
- iGb3-Cer => iGb4-Cer. UDP-N-acetyl-D-galactosamine + iGb3-Cer <=> UDP + iGb4-Cer (R11321, EC 2.4.1.79). Catalysed by galactosylgalactosylglucosylceramide beta-D-acetylgalactosaminyltransferase: B3GALNT1.
- iGb4-Cer => (Gal)2 (GalNAc)2 (Glc)1 (Cer)1. UDP-N-acetyl-D-galactosamine + iGb4-Cer <=> UDP + G02977 (R11322, EC 2.4.1.88). Catalysed by globoside alpha-N-acetylgalactosaminyltransferase: GBGT1 (138080051).
- Globotriaosylceramide => Lactosylceramide. H2O + Globotriaosylceramide <=> D-Galactose + Lactosylceramide (R05961, EC 3.2.1.22). Catalysed by alpha-galactosidase: GLA (138070864).
- Globoside => Globotriaosylceramide. H2O + Globoside <=> N-Acetyl-D-galactosamine + Globotriaosylceramide (R05963, EC 3.2.1.52). Catalysed by hexosaminidase: HEXA (138072688), HEXB (138094349), 138094387.
- Globoside => Galactosylgloboside. UDP-D-galactose + Globoside <=> UDP + Galactosylgloboside (R05964, EC 2.4.1.-). Catalysed by beta-1,3-galactosyltransferase 5: B3GALT5 (138076996).
- (Gal)4 (GalNAc)1 (Glc)1 (GlcNAc)1 (Cer)1 => (Gal)4 (GalNAc)1 (Glc)1 (GlcNAc)1 (LFuc)1 (Cer)1. GDP-L-fucose + G00103 <=> GDP + G00104 (R05904, EC 2.4.1.152). Catalysed by 4-galactosyl-N-acetylglucosaminide 3-alpha-L-fucosyltransferase: FUT9 (138089940).
- Galactosylgloboside => Monosialylgalactosylgloboside. CMP-N-acetylneuraminate + Galactosylgloboside <=> CMP + Monosialylgalactosylgloboside (R05967, EC 2.4.3.2). Catalysed by beta-galactoside alpha-2,3-sialyltransferase (sialyltransferase 4A): ST3GAL1 (138088238); beta-galactoside alpha-2,3-sialyltransferase (sialyltransferase 4B): ST3GAL2 (138095883).
- Monosialylgalactosylgloboside => V3(NeuAc)2-Gb5Cer. Monosialylgalactosylgloboside + CMP-N-acetylneuraminate <=> V3(NeuAc)2-Gb5Cer + CMP (R13175, EC 2.4.3.8). Catalysed by alpha-N-acetylneuraminate alpha-2,8-sialyltransferase (sialyltransferase 8A): ST8SIA1 (138079194).
- Galactosylgloboside => Globo-H. GDP-L-fucose + Galactosylgloboside <=> GDP + Globo-H (R05968, EC 2.4.1.69). Catalysed by galactoside 2-L-fucosyltransferase 1/2: 138096536, FUT2 (138096607), FUT1 (138096852).
- Globo-H => Globo-A. Globo-H + UDP-N-acetyl-D-galactosamine <=> Globo-A + UDP (R13171, EC 2.4.1.40). Catalysed by histo-blood group ABO system transferase: ABO (138078107).
- Globo-H => Globo-B. Globo-H + UDP-D-galactose <=> Globo-B + UDP (R13172, EC 2.4.1.37). Catalysed by histo-blood group ABO system transferase: ABO.
- Globoside => Forssman antigen. UDP-N-acetyl-D-galactosamine + Globoside <=> UDP + Forssman antigen (R05965, EC 2.4.1.88). Catalysed by globoside alpha-N-acetylgalactosaminyltransferase: GBGT1.
- Forssman antigen => Globoside. H2O + Forssman antigen <=> N-Acetyl-D-galactosamine + Globoside (R05966, EC 3.2.1.49). Catalysed by alpha-N-acetylgalactosaminidase: NAGA (138078008).
- Globoside => IV4-alpha-Gal-Gb4Cer. UDP-D-galactose + Globoside <=> UDP + IV4-alpha-Gal-Gb4Cer (R11376, EC 2.4.1.228). Catalysed by lactosylceramide 4-alpha-galactosyltransferase: A4GALT.
- IV4-alpha-Gal-Gb4Cer => NORint. UDP-N-acetyl-D-galactosamine + IV4-alpha-Gal-Gb4Cer <=> UDP + NORint (R11379, EC 2.4.1.79). Catalysed by galactosylgalactosylglucosylceramide beta-D-acetylgalactosaminyltransferase: B3GALNT1.
- NORint => NOR2 antigen. UDP-D-galactose + NORint <=> UDP + NOR2 antigen (R11377, EC 2.4.1.228). Catalysed by lactosylceramide 4-alpha-galactosyltransferase: A4GALT.

## Modules complete in this genome
- Glycosphingolipid biosynthesis, globo-series, LacCer => Gb4Cer (M00068)
